Pentose and glucuronate interconversions - Arcobacter iocasae
KEGG pathway aie00040
Organism: Arcobacter iocasae (Prokaryotes > Bacteria > Campylobacterota > Arcobacter)
Projected from a reference pathway through KEGG orthologs, so not all of it need apply to this organism.
Only part of this genome's gene assignments is listed here.
Class: Metabolism > Carbohydrate metabolism

[Reactions]
* D-Glucose 1-phosphate => UDP-glucose. UTP + D-Glucose 1-phosphate <=> Diphosphate + UDP-glucose (R00289, EC 2.7.7.9). Catalysed by UTP--glucose-1-phosphate uridylyltransferase: galU (LXN10_07680), galU (LXN10_08385).
* D-Ribulose 5-phosphate <=> D-Xylulose 5-phosphate (R01529, EC 5.1.3.1). Catalysed by ribulose-phosphate 3-epimerase: rpe (LXN10_01445).
* D-Ribitol 5-phosphate <=> D-Ribulose 5-phosphate. D-Ribitol 5-phosphate + NADP+ <=> D-Ribulose 5-phosphate + NADPH + H+ (R01525, EC 1.1.1.405). Catalysed by ribitol-5-phosphate 2-dehydrogenase (NADP+) / D-ribitol-5-phosphate cytidylyltransferase: ispD (LXN10_05605).
* D-Ribitol 5-phosphate <=> CDP-ribitol. CTP + D-Ribitol 5-phosphate <=> Diphosphate + CDP-ribitol (R02921, EC 2.7.7.40). Catalysed by ribitol-5-phosphate 2-dehydrogenase (NADP+) / D-ribitol-5-phosphate cytidylyltransferase: ispD.
